Glycine, serine and threonine metabolism - Lycium barbarum (goji berry)
KEGG pathway lbb00260
Organism: Lycium barbarum (goji berry) (Eukaryotes > Plants > Eudicots > Nightshade family)
The steps and any description are KEGG's general ones. This genome's genes are matched to them by orthology.
Class: Metabolism > Amino acid metabolism

Serine is derived from 3-phospho-D-glycerate, an intermediate of glycolysis, and glycine is derived from serine. Threonine is an essential amino acid, which animals cannot synthesize. In bacteria and plants, threonine is derived from aspartate.

[Threonine biosynthesis, aspartate => homoserine => threonine (module M00018, complete in this genome)]
(1) L-Aspartate => 4-Phospho-L-aspartate. ATP + L-Aspartate <=> ADP + 4-Phospho-L-aspartate (R00480, EC 2.7.2.4). Catalysed by aspartate kinase: 132625855; bifunctional aspartokinase / homoserine dehydrogenase 1: 132606210, 132644688.
(2) 4-Phospho-L-aspartate => L-Aspartate 4-semialdehyde. L-Aspartate 4-semialdehyde + Orthophosphate + NADP+ <=> 4-Phospho-L-aspartate + NADPH + H+ (R02291, EC 1.2.1.11). Catalysed by aspartate-semialdehyde dehydrogenase: 132625856.
(3) L-Aspartate 4-semialdehyde <=> L-Homoserine. L-Homoserine + NAD+ <=> L-Aspartate 4-semialdehyde + NADH + H+ (R01773, EC 1.1.1.3). Catalysed by bifunctional aspartokinase / homoserine dehydrogenase 1: 132606210, 132644688. Alternatively: L-Homoserine + NADP+ <=> L-Aspartate 4-semialdehyde + NADPH + H+ (R01775, EC 1.1.1.3). Catalysed by bifunctional aspartokinase / homoserine dehydrogenase 1: 132606210, 132644688.
(4) L-Homoserine => O-Phospho-L-homoserine. ATP + L-Homoserine <=> ADP + O-Phospho-L-homoserine (R01771, EC 2.7.1.39). Catalysed by homoserine kinase: 132614124.
(5) O-Phospho-L-homoserine => L-Threonine. O-Phospho-L-homoserine + H2O <=> L-Threonine + Orthophosphate (R01466, EC 4.2.3.1). Catalysed by threonine synthase: 132633496, 132645427.

[Serine biosynthesis, glycerate-3P => serine (module M00020, complete in this genome)]
(1) 3-Phospho-D-glycerate <=> 3-Phosphonooxypyruvate. 3-Phospho-D-glycerate + NAD+ <=> 3-Phosphonooxypyruvate + NADH + H+ (R01513, EC 1.1.1.95). Catalysed by D-3-phosphoglycerate dehydrogenase / 2-oxoglutarate reductase: 132631371, 132633577, 132606503.
(2) 3-Phosphonooxypyruvate <=> O-Phospho-L-serine. O-Phospho-L-serine + 2-Oxoglutarate <=> 3-Phosphonooxypyruvate + L-Glutamate (R04173, EC 2.6.1.52). Catalysed by phosphoserine aminotransferase: 132621840.
(3) O-Phospho-L-serine => L-Serine. O-Phospho-L-serine + H2O <=> L-Serine + Orthophosphate (R00582, EC 3.1.3.3). Catalysed by phosphoserine phosphatase: 132605899.

[Betaine biosynthesis, choline => betaine (module M00555, complete in this genome)]
(1) Choline => Betaine aldehyde. Choline + Oxygen + 2 Reduced ferredoxin + 2 H+ <=> Betaine aldehyde + 2 H2O + 2 Oxidized ferredoxin (R07409, EC 1.14.15.7). Catalysed by choline monooxygenase: 132603183.
(2) Betaine aldehyde => Betaine. Betaine aldehyde + NAD+ + H2O <=> Betaine + NADH + 2 H+ (R02565, EC 1.2.1.8). Catalysed by betaine-aldehyde dehydrogenase: 132632757, 132632758, 132601245; aldehyde dehydrogenase family 7 member A1: 132610006, 132633524. Alternatively: Betaine aldehyde + NADP+ + H2O <=> Betaine + NADPH + 2 H+ (R02566, EC 1.2.1.8). Catalysed by betaine-aldehyde dehydrogenase: 132632757, 132632758, 132601245; aldehyde dehydrogenase family 7 member A1: 132610006, 132633524.

[Glycine cleavage system (module M00621, complete in this genome)]
(1) Glycine + Lipoylprotein <=> [Protein]-S8-aminomethyldihydrolipoyllysine + CO2 (R03425, EC 1.4.4.2). Catalysed by glycine cleavage system P protein (glycine dehydrogenase): 132635899.
(2) [Protein]-S8-aminomethyldihydrolipoyllysine + Tetrahydrofolate <=> Dihydrolipoylprotein + 5,10-Methylenetetrahydrofolate + Ammonia (R04125, EC 2.1.2.10). Catalysed by glycine cleavage system T protein (aminomethyltransferase): 132621590.
(3) Dihydrolipoylprotein => Lipoylprotein. Dihydrolipoylprotein + NAD+ <=> Lipoylprotein + NADH + H+ (R03815, EC 1.8.1.4). Catalysed by dihydrolipoyl dehydrogenase: 132598429, 132604479, 132640319, 132640331.
(4) From the substrate of step 2: Glycine + Tetrahydrofolate => Ammonia + 5,10-Methylenetetrahydrofolate. Glycine + Tetrahydrofolate + NAD+ <=> 5,10-Methylenetetrahydrofolate + Ammonia + CO2 + NADH + H+ (R01221, EC 1.4.1.27). Catalysed by glycine cleavage system P protein (glycine dehydrogenase): 132635899; dihydrolipoyl dehydrogenase: 132598429, 132604479, 132640319, 132640331; glycine cleavage system T protein (aminomethyltransferase): 132621590; glycine cleavage system H protein: 132622821, 132640629, 132606284, 132609748.

[Betaine degradation, bacteria, betaine => pyruvate (module M00975, partly present)]
(1) Betaine => N,N-Dimethylglycine. Reaction R13016. No gene is listed for this step.
(2) N,N-Dimethylglycine => Sarcosine. Reaction R01564 or R01565 or R13028. No gene is listed for this step.
(3) Sarcosine => Glycine. Sarcosine + H2O + Oxygen <=> Glycine + Formaldehyde + Hydrogen peroxide (R00610, EC 1.5.3.1). Catalysed by sarcosine oxidase / L-pipecolate oxidase: 132609499.
(4) Glycine <=> L-Serine. 5,10-Methylenetetrahydrofolate + Glycine + H2O <=> Tetrahydrofolate + L-Serine (R00945, EC 2.1.2.1). Catalysed by glycine hydroxymethyltransferase: 132598683, 132635878, 132604223, 132604224, 132621975, 132622129, 132604393, 132624356, 132640761, 132606362, 132627669.
(5) L-Serine => Pyruvate. L-Serine <=> Pyruvate + Ammonia (R00220, EC 4.3.1.19). Catalysed by threonine dehydratase: 132629953, 132605343, 132607149.

[Further reactions]
* L-Threonine <=> Glycine. L-Threonine <=> Glycine + Acetaldehyde (R00751, EC 4.1.2.48). Catalysed by threonine aldolase: 132613360.
* Aminoacetone => Methylglyoxal. Aminoacetone + H2O + Oxygen <=> Methylglyoxal + Ammonia + Hydrogen peroxide (R02529, EC 1.4.3.21). Catalysed by primary-amine oxidase: 132611042, 132611043, 132635052, 132601628, 132601647, 132618551, 132636385, 132641132.
* Glycine <=> Glyoxylate. Glycine + 2-Oxoglutarate <=> Glyoxylate + L-Glutamate (R00372, EC 2.6.1.4, 2.6.1.44). Catalysed by alanine-glyoxylate transaminase / (R)-3-amino-2-methylpropionate-pyruvate transaminase: 132613893, 132606756; alanine-glyoxylate transaminase / serine-glyoxylate transaminase / serine-pyruvate transaminase: 132604582; glutamate--glyoxylate aminotransferase: 132624683, 132625552, 132641124.
* Glycine <=> L-Allothreonine. L-Allothreonine <=> Glycine + Acetaldehyde (R06171, EC 4.1.2.48). Catalysed by threonine aldolase: 132613360.
* L-Threonine => 2-Oxobutanoate. L-Threonine <=> 2-Oxobutanoate + Ammonia (R00996, EC 4.3.1.19). Catalysed by threonine dehydratase: 132629953, 132605343, 132607149.
* L-Serine <=> Hydroxypyruvate. L-Serine + Pyruvate <=> Hydroxypyruvate + L-Alanine (R00585, EC 2.6.1.51). Catalysed by alanine-glyoxylate transaminase / serine-glyoxylate transaminase / serine-pyruvate transaminase: 132604582.
* L-Serine <=> Glycine. L-Serine + Glyoxylate <=> Hydroxypyruvate + Glycine (R00588, EC 2.6.1.45). Catalysed by alanine-glyoxylate transaminase / serine-glyoxylate transaminase / serine-pyruvate transaminase: 132604582.
* L-Serine <=> D-Serine (R00589, EC 5.1.1.18). Catalysed by serine racemase: 132609892.
* L-Serine => L-Tryptophan. L-Serine + Indoleglycerol phosphate <=> L-Tryptophan + D-Glyceraldehyde 3-phosphate + H2O (R02722, EC 4.2.1.20). Catalysed by tryptophan synthase alpha chain: 132645182; tryptophan synthase beta chain: 132628278, 132631764, 132618724; tryptophan synthase beta chain: 132604258.
* D-Glycerate <=> Hydroxypyruvate. D-Glycerate + NAD+ <=> Hydroxypyruvate + NADH + H+ (R01388, EC 1.1.1.29, 1.1.1.81). Catalysed by glycerate dehydrogenase: 132599335; glyoxylate/hydroxypyruvate reductase: 132645630, 132645631, 132617493, 132634998.
* D-Glycerate <=> Hydroxypyruvate. D-Glycerate + NADP+ <=> Hydroxypyruvate + NADPH + H+ (R01392, EC 1.1.1.79, 1.1.1.81). Catalysed by glyoxylate/hydroxypyruvate reductase: 132645630, 132645631, 132617493, 132634998.
* D-Glycerate => 3-Phospho-D-glycerate. ATP + D-Glycerate <=> ADP + 3-Phospho-D-glycerate (R01514, EC 2.7.1.31). Catalysed by D-glycerate 3-kinase: 132633363.
* 2-Phospho-D-glycerate <=> 3-Phospho-D-glycerate (R01518, EC 5.4.2.11, 5.4.2.12). Catalysed by 2,3-bisphosphoglycerate-dependent phosphoglycerate mutase: 132615331, 132627462; 2,3-bisphosphoglycerate-independent phosphoglycerate mutase: 132620330; 2,3-bisphosphoglycerate-dependent phosphoglycerate mutase: 132623384.

[Compounds on the reference map, across all species]
CO2; Ammonia; Pyruvate; Glycine; Glyoxylate; L-Aspartate; L-Serine; L-Tryptophan; L-Cysteine; Tetrahydrofolate; 2-Oxobutanoate; Choline; 5,10-Methylenetetrahydrofolate; Hydroxypyruvate; L-Threonine; 3-Phospho-D-glycerate; Sarcosine; D-Glycerate; L-Homoserine; Creatine; 5-Aminolevulinate; L-Aspartate 4-semialdehyde; Methylglyoxal; Betaine aldehyde; Guanidinoacetate; 2-Phospho-D-glycerate; Betaine; D-Serine; 1,3-Diaminopropane; O-Phospho-L-serine; N,N-Dimethylglycine; O-Phospho-L-homoserine; [Protein]-S8-aminomethyldihydrolipoyllysine; Aminoacetone; Lipoylprotein; L-Cystathionine; Phosphatidylserine; Dihydrolipoylprotein; 4-Phospho-L-aspartate; (R)-1-Aminopropan-2-ol; 3-Phosphonooxypyruvate; L-2,4-Diaminobutanoate; L-2-Amino-3-oxobutanoic acid; L-Allothreonine; Ectoine; N(gamma)-Acetyldiaminobutyrate; 5-Hydroxyectoine; N(alpha)-Acetyl-L-2,4-diaminobutyrate

[Modules complete in this genome]
* Serine biosynthesis, glycerate-3P => serine (M00020)
* Threonine biosynthesis, aspartate => homoserine => threonine (M00018)
* Betaine biosynthesis, choline => betaine (M00555)
* Glycine cleavage system (M00621)

[Related pathways]
* Glycolysis / Gluconeogenesis; Citrate cycle (TCA cycle); Purine metabolism; Alanine, aspartate and glutamate metabolism; Cysteine and methionine metabolism; Valine, leucine and isoleucine biosynthesis; Lysine biosynthesis; Arginine and proline metabolism; Cyanoamino acid metabolism; D-Amino acid metabolism; Glycerophospholipid metabolism; Sphingolipid metabolism; Pyruvate metabolism; Glyoxylate and dicarboxylate metabolism; Propanoate metabolism; Porphyrin metabolism; Sulfur metabolism
